Pathway: RNA polymerase - Agromyces marinus
KEGG pathway amau03020
Organism: Agromyces marinus (Prokaryotes > Bacteria > Actinomycetota > Agromyces)
Projected from a reference pathway through KEGG orthologs, so not all of it need apply to this organism.
Only part of this genome's gene assignments is listed here.
Class: Genetic Information Processing > Transcription

## Genes
  rpoA (DSM26151_23280): DNA-directed RNA polymerase subunit alpha [K03040; EC 2.7.7.6]
  rpoB (DSM26151_23770): DNA-directed RNA polymerase subunit beta [K03043; EC 2.7.7.6]
  rpoC (DSM26151_23760): DNA-directed RNA polymerase subunit beta' [K03046; EC 2.7.7.6]
  rpoZ (DSM26151_16180): DNA-directed RNA polymerase subunit omega [K03060; EC 2.7.7.6]
